EMBL GEMs Rhodopirellula sallentina SM41: Riboflavin metabolism
Organism: Rhodopirellula sallentina SM41
3 reactions and 3 genes.
The model file names no subsystems; reactions are grouped by the subsystem or pathway that their identifiers have in BiGG, VMH, KEGG or MetaCyc, so a group may be only a fragment of its pathway.

1. ACP1 FMN, EC 3.1.3.2
   FMN + H2O → Phosphate + Riboflavin  (cytosol)
   Genes: WP_044303374.1

2. GTP cyclohydrolase II
   GTP + 3 H2O → Formate + 2 H+ + Diphosphate + 2 5 Diamino 6 hydroxy 4 5 phosphoribosylamino pyrimidine  (cytosol)
   Genes: WP_044302941.1

3. Diaminohydroxyphosphoribosylaminopyrimidine deaminase
   H+ + H2O + 2 5 Diamino 6 hydroxy 4 5 phosphoribosylamino pyrimidine → 5-Amino-6-(5'-phosphoribosylamino)uracil + Ammonium  (cytosol)
   Genes: WP_008676068.1